Cell wall organisation > hemicellulose > arabinogalactan
Vaccinium macrocarpon, MapMan bin assignment (PLAZA 5.0)

Identifier: 21.2.5
Parent bin: Cell wall organisation > hemicellulose
Child terms with annotated genes: Cell wall organisation > hemicellulose > arabinogalactan > biosynthesis (13); Cell wall organisation > hemicellulose > arabinogalactan > modification (1)

Cell wall organisation > hemicellulose > arabinogalactan > biosynthesis (13):
vmacro01126, vmacro05760, vmacro00792, vmacro11923, vmacro20138, vmacro23213, vmacro02230, vmacro11484, vmacro03309, vmacro03308, vmacro00918, vmacro09704, vmacro03307

Cell wall organisation > hemicellulose > arabinogalactan > modification (1):
vmacro05410
